Glycine biosynthesis in Exiguobacterium sp. AT1b

Class: Amino-acid biosynthesis. Proteins placed by automatic annotation (unreviewed entries).

Sub-pathway: glycine from L-serine
Step 1 of 1: glycine hydroxymethyltransferase (EC 2.1.2.1). Genes: glyA (EAT1b_1325, C4KYT9)
  (6R)-5,10-methylene-5,6,7,8-tetrahydrofolate + glycine + H2O = (6S)-5,6,7,8-tetrahydrofolate + L-serine [RHEA:15481]
